Teichoic acid biosynthesis - Orrella daihaiensis
KEGG pathway odh00552
Organism: Orrella daihaiensis (Prokaryotes > Bacteria > Betaproteobacteria > Orrella)
Derived from the reference map by orthology, which does not show that the pathway is active here.
Only part of this genome's gene assignments is listed here.
Class: Metabolism > Glycan biosynthesis and metabolism

Teichoic acids (TAs) are a class of cell surface glycopolymers found in the cell wall of Gram-positive bacteria. They are anionic polymers consisting of glycerol phosphate (GroP) or ribitol phosphate (RboP) repeat units linked by phosphodiester bonds. There are two types of teichoic acids: wall teichoic acid (WTA), which is attached to peptidoglycan by a disaccharide linkage unit, and lipoteichoic acid (LTA), which is attached to the plasma membrane by the Glc-DAG anchor. The repat units of both WTA and LTA may further be modified by glycosyl residues and/or D-alanine esters, generating structural variations.

Reactions:
di-trans,poly-cis-Undecaprenyl diphosphate => di-trans,poly-cis-Undecaprenyl phosphate. di-trans,poly-cis-Undecaprenyl diphosphate + H2O <=> di-trans,poly-cis-Undecaprenyl phosphate + Orthophosphate (R05627, EC 3.6.1.27). Catalysed by undecaprenyl-diphosphatase: DHf2319_04570.
UDP-N-acetyl-alpha-D-glucosamine => UDP-2-acetamido-4-dehydro-2,6-dideoxyglucose. UDP-N-acetyl-alpha-D-glucosamine <=> UDP-2-acetamido-4-dehydro-2,6-dideoxyglucose + H2O (R10266, EC 4.2.1.135). Catalysed by UDP-N-acetylglucosamine 4,6-dehydratase: DHf2319_06060.
